# Mismatch repair - Equus przewalskii (Przewalski's horse)
KEGG pathway epz03430
Organism: Equus przewalskii (Przewalski's horse) (Eukaryotes > Animals > Mammals > Perissodactyla)
Projected from a reference pathway through KEGG orthologs, so not all of it need apply to this organism.
Class: Genetic Information Processing > Replication and repair

[Genes]
* SSBP1 (103555285): single stranded DNA binding protein 1 [K03111]
* PMS2 (103555773): PMS1 homolog 2, mismatch repair system component [K10858]
* MLH1 (103556094): mutL homolog 1 [K08734]
* MSH6 (103558461): mutS homolog 6 [K08737]
* MSH2 (103558101): mutS homolog 2 [K08735]
* MSH3 (103549605): mutS homolog 3 [K08736]
* MLH3 (103548609): mutL homolog 3 [K08739]
* RFC1 (103551270): replication factor [K10754]
